Pitpnm2
Organism: Rattus norvegicus (translated from human by orthology)
Identifier: A0A8I6AUE0

Regulation collected from pathway and interaction resources:
1. Creb1 (Cyclic AMP-responsive element-binding protein 1) activates Pitpnm2 [SPIKE; PMID 20864035]
2. Ptk2b (Protein-tyrosine kinase 2-beta) acts on Pitpnm2 [HPRD, Lit-BM-17, PhosphoPoint; PMID 10022914]
3. A0A0G2JSI8 regulates transcription of Pitpnm2 [HTRIdb; PMID 20610535]
4. Esr1 regulates transcription of Pitpnm2 [HOCOMOCO, HTRIdb, PAZAR, ReMap, DoRothEA confidence B; PMID 18414489]
5. Foxp3 regulates transcription of Pitpnm2 [HTRIdb; PMID 20554955]